EMBL GEMs Salinicoccus halodurans H3B36: Glutamate metabolism
Organism: Salinicoccus halodurans H3B36
3 reactions and 6 genes.
The model file names no subsystems; reactions are grouped by the subsystem or pathway that their identifiers have in BiGG, VMH, KEGG or MetaCyc, so a group may be only a fragment of its pathway.

1. Glutamine synthetase, EC 6.3.1.2
   ATP + L-Glutamate + Ammonium → ADP + L-Glutamine + H+ + Phosphate  (cytosol)
   Genes: WP_046789137.1 or WP_046791116.1

2. Glutamate synthase  NADH2, EC 1.4.1.14
   2-Oxoglutarate + L-Glutamine + H+ + NADH → 2 L-Glutamate + NAD+  (cytosol)
   Genes: (WP_046789008.1 and WP_046791065.1) or (WP_046791065.1 and WP_046791066.1)

3. Glutamate dehydrogenase  NAD, EC 1.4.1.4
   L-Glutamate + H2O + NAD+ → 2-Oxoglutarate + H+ + NADH + Ammonium  (cytosol)
   Genes: WP_046789505.1